UDP-4-deoxy-4-formamido-beta-L-arabinose biosynthesis in Kluyvera genomosp. 3

Class: Nucleotide-sugar biosynthesis. Proteins placed by automatic annotation (unreviewed entries).

Sub-pathway: UDP-4-deoxy-4-formamido-beta-L-arabinose from UDP-alpha-D-glucuronate
Step 1 of 3: UDP-glucuronic acid oxidase (UDP-4-keto-hexauronic acid decarboxylating) (EC 1.1.1.305); UDP-4-amino-4-deoxy-L-arabinose formyltransferase (EC 2.1.2.13). Genes: arnA (GY169_01795, A0A6G9RH27)
  UDP-alpha-D-glucuronate + NAD(+) = UDP-beta-L-threo-pentopyranos-4-ulose + CO2 + NADH [RHEA:24702]
  UDP-4-amino-4-deoxy-beta-L-arabinose + (6R)-10-formyltetrahydrofolate = UDP-4-deoxy-4-formamido-beta-L-arabinose + (6S)-5,6,7,8-tetrahydrofolate + H(+) [RHEA:24706]
Step 2 of 3: UDP-4-amino-4-deoxy-L-arabinose aminotransferase (EC 2.6.1.87). Genes: arnB (GY169_01785, A0A6G9RIJ6)
  UDP-4-amino-4-deoxy-beta-L-arabinose + 2-oxoglutarate = UDP-beta-L-threo-pentopyranos-4-ulose + L-glutamate [RHEA:24710]
